Fatty acid biosynthesis in Defluviitalea raffinosedens

Class: Lipid metabolism. Proteins placed by automatic annotation (unreviewed entries).

Member: beta-ketoacyl-[acyl-carrier-protein] synthase III (EC 2.3.1.180); branched-chain beta-ketoacyl-[acyl-carrier-protein] synthase (EC 2.3.1.300). Genes: fabH (GND95_02935, A0A7C8LDK3)
  malonyl-[ACP] + acetyl-CoA + H(+) = 3-oxobutanoyl-[ACP] + CO2 + CoA [RHEA:12080]
  2-methylpropanoyl-CoA + malonyl-[ACP] + H(+) = 4-methyl-3-oxopentanoyl-[ACP] + CO2 + CoA [RHEA:42268]
  3-methylbutanoyl-CoA + malonyl-[ACP] + H(+) = 5-methyl-3-oxohexanoyl-[ACP] + CO2 + CoA [RHEA:42272]
  (2S)-2-methylbutanoyl-CoA + malonyl-[ACP] + H(+) = (4S)-4-methyl-3-oxohexanoyl-[ACP] + CO2 + CoA [RHEA:42276]
Member: 3-oxoacyl-[acyl-carrier-protein] reductase (EC 1.1.1.100). Genes: fabG (GND95_02955, A0A7C8LQY8)
  a (3R)-hydroxyacyl-[ACP] + NADP(+) = a 3-oxoacyl-[ACP] + NADPH + H(+) [RHEA:17397]
Member: beta-ketoacyl-[acyl-carrier-protein] synthase I (EC 2.3.1.41); beta-ketoacyl-[acyl-carrier-protein] synthase II (EC 2.3.1.179). Genes: fabF (GND95_02960, A0A7C8LU57)
  a fatty acyl-[ACP] + malonyl-[ACP] + H(+) = a 3-oxoacyl-[ACP] + holo-[ACP] + CO2 [RHEA:22836]
  (9Z)-hexadecenoyl-[ACP] + malonyl-[ACP] + H(+) = 3-oxo-(11Z)-octadecenoyl-[ACP] + holo-[ACP] + CO2 [RHEA:55040]
Other members. Genes: accB (GND95_02965, A0A7C8HFN5), acpP (GND95_02940, A0A7C8LIV9), acpP (GND95_01765, A0A7C8LJQ5)
